One subsystem of EMBL GEMs Streptomyces albireticuli SMD11, a genome-scale metabolic model of Streptomyces albireticuli SMD11: 129 reactions and 131 genes.
The model file names no subsystems; reactions are grouped by the subsystem or pathway that their identifiers have in BiGG, VMH, KEGG or MetaCyc, so a group may be only a fragment of its pathway.

1. 4-amino-4-deoxychorismate synthase, EC 2.6.1.85
   Chorismate + L-Glutamine → 4-amino-4-deoxychorismate + L-Glutamate  (cytosol)
   Genes: WP_087927272.1 and WP_087928929.1

2. 4-aminobenzoate synthase, EC 4.1.3.38
   4-amino-4-deoxychorismate → 4-Aminobenzoate + H+ + Pyruvate  (cytosol)

3. Dihydropteroate synthase, EC 2.5.1.15
   4-Aminobenzoate + 6-hydroxymethyl-dihydropterin pyrophosphate → Dihydropteroate + Diphosphate  (cytosol)
   Genes: WP_087926427.1 or WP_087926936.1

4. Dihydrofolate synthase, EC 6.3.2.17
   ATP + Dihydropteroate + L-Glutamate → ADP + 7,8-Dihydrofolate + H+ + Phosphate  (cytosol)
   Genes: WP_087928136.1

5. Dihydrofolate reductase, EC 1.5.1.3
   7,8-Dihydrofolate + H+ + NADPH ⇌ NADP+ + 5,6,7,8-Tetrahydrofolate  (cytosol)

6. 1-deoxy-D-xylulose 5-phosphate synthase, EC 2.2.1.7
   Glyceraldehyde 3-phosphate + H+ + Pyruvate → CO2 + 1-deoxy-D-xylulose 5-phosphate  (cytosol)
   Genes: WP_087925699.1

7. 1-deoxy-D-xylulose reductoisomerase, EC 1.1.1.267
   1-deoxy-D-xylulose 5-phosphate + H+ + NADPH → 2-C-methyl-D-erythritol 4-phosphate + NADP+  (cytosol)
   Genes: WP_087930379.1

8. 2-C-methyl-D-erythritol 4-phosphate cytidylyltransferase, EC 2.7.7.60
   2-C-methyl-D-erythritol 4-phosphate + CTP + H+ → 4-(cytidine 5'-diphospho)-2-C-methyl-D-erythritol + Diphosphate  (cytosol)
   Genes: WP_087926818.1

9. 4-(cytidine 5'-diphospho)-2-C-methyl-D-erythritol kinase, EC 2.7.1.148
   4-(cytidine 5'-diphospho)-2-C-methyl-D-erythritol + ATP → 2-phospho-4-(cytidine 5'-diphospho)-2-C-methyl-D-erythritol + ADP + H+  (cytosol)
   Genes: WP_087927761.1

10. 2-C-methyl-D-erythritol 2,4-cyclodiphosphate synthase, EC 4.6.1.12
   2-phospho-4-(cytidine 5'-diphospho)-2-C-methyl-D-erythritol → 2-C-methyl-D-erythritol 2,4-cyclodiphosphate + CMP  (cytosol)
   Genes: WP_087926817.1

11. 2C-methyl-D-erythritol 2,4 cyclodiphosphate dehydratase
   2-C-methyl-D-erythritol 2,4-cyclodiphosphate + NADH → 1-hydroxy-2-methyl-2-(E)-butenyl 4-diphosphate + H2O + NAD+  (cytosol)
   Genes: WP_087925315.1

12. 1-hydroxy-2-methyl-2-(E)-butenyl 4-diphosphate reductase (dmpp), EC 1.17.1.2
   H+ + 1-hydroxy-2-methyl-2-(E)-butenyl 4-diphosphate + NADH → Dimethylallyl diphosphate + H2O + NAD+  (cytosol)
   Genes: WP_087928573.1 or WP_087930110.1 or WP_087930446.1

13. Dimethylallyltranstransferase, EC 2.5.1.1
   Dimethylallyl diphosphate + Isopentenyl diphosphate → Geranyl diphosphate + Diphosphate  (cytosol)
   Genes: WP_087925319.1 or WP_087929411.1 or WP_087929479.1

14. Geranyltranstransferase, EC 2.5.1.10
   Geranyl diphosphate + Isopentenyl diphosphate → Farnesyl diphosphate + Diphosphate  (cytosol)
   Genes: WP_087925321.1 or WP_087929411.1 or WP_087930448.1

15. Heme O synthase, EC 2.5.1.-
   Farnesyl diphosphate + H2O + Protoheme → Heme O + Diphosphate  (cytosol)

16. Octaprenyl pyrophosphate synthase, EC 2.5.1.90
   Farnesyl diphosphate + 5 Isopentenyl diphosphate → All-trans-Octaprenyl diphosphate + 5 Diphosphate  (cytosol)
   Genes: WP_087927526.1

17. 1,4-dihydroxy-2-naphthoate octaprenyltransferase, EC 2.5.1.74
   1,4-Dihydroxy-2-naphthoate + H+ + All-trans-Octaprenyl diphosphate → 2-Demethylmenaquinol 8 + CO2 + Diphosphate  (cytosol)
   Genes: WP_087927487.1 and WP_087927489.1

18. S-adenosylmethione:2-demthylmenaquinole methyltransferase (menaquinone 8), EC 2.1.1.163
   2-Demethylmenaquinol 8 + S-Adenosyl-L-methionine → S-Adenosyl-L-homocysteine + H+ + Menaquinol 8  (cytosol)
   Genes: WP_087924550.1 or WP_087928572.1 or WP_087930846.1

19. Isopentenyl-diphosphate D-isomerase, EC 5.3.3.2
   Isopentenyl diphosphate ⇌ Dimethylallyl diphosphate  (cytosol)
   Genes: WP_087925332.1 or WP_087928807.1

20. 1-hydroxy-2-methyl-2-(E)-butenyl 4-diphosphate reductase (ipdp), EC 1.17.1.2
   H+ + 1-hydroxy-2-methyl-2-(E)-butenyl 4-diphosphate + NADH → H2O + Isopentenyl diphosphate + NAD+  (cytosol)
   Genes: WP_087928573.1 or WP_087930110.1 or WP_087930446.1

21. Pyridoxine 5'-phosphate synthase
   1-deoxy-D-xylulose 5-phosphate + NAD+ + O-Phospho-4-hydroxy-L-threonine → CO2 + H+ + 2 H2O + NADH + Pyridoxine 5'-phosphate + Phosphate  (cytosol)

22. Pyridoxine 5'-phosphate oxidase, EC 1.4.3.5
   O2 + Pyridoxine 5'-phosphate → Hydrogen peroxide + Pyridoxal 5'-phosphate  (cytosol)
   Genes: WP_087930484.1

23. D-alanine transaminase
   D-Alanine + Pyridoxal 5'-phosphate → Pyridoxamine 5'-phosphate + Pyruvate  (cytosol)

24. Hypothetical enyme, EC 3.1.3.74
   H2O + Pyridoxamine 5'-phosphate → Phosphate + Pyridoxamine  (cytosol)
   Genes: WP_087927995.1

25. Pyridoxamine 5'-phosphate oxidase, EC 1.4.3.5
   H2O + O2 + Pyridoxamine 5'-phosphate → Hydrogen peroxide + Ammonium + Pyridoxal 5'-phosphate  (cytosol)
   Genes: WP_087930484.1

26. Alanine transaminase
   L-Alanine + Pyridoxal 5'-phosphate → Pyridoxamine 5'-phosphate + Pyruvate  (cytosol)

27. Pyridoxal 5-phosphate phosphatase, EC 3.1.3.74
   H2O + Pyridoxal 5'-phosphate → Phosphate + Pyridoxal  (cytosol)
   Genes: WP_087927189.1 or WP_087927995.1 or WP_087930553.1

28. Pyridoxal kinase, EC 2.7.1.35
   ATP + Pyridoxal → ADP + H+ + Pyridoxal 5'-phosphate  (cytosol)

29. Pyridoxine 5-phosphate phosphatase, EC 3.1.3.74
   H2O + Pyridoxine 5'-phosphate → Phosphate + Pyridoxine  (cytosol)
   Genes: WP_087927189.1 or WP_087927995.1

30. Pyridoxine kinase, EC 2.7.1.35
   ATP + Pyridoxine → ADP + H+ + Pyridoxine 5'-phosphate  (cytosol)

31. Thiazole phosphate synthesis
   ATP + L-Cysteine + 1-deoxy-D-xylulose 5-phosphate + L-Tyrosine → 4-Methyl-5-(2-phosphoethyl)-thiazole + L-Alanine + AMP + CO2 + H+ + H2O + Diphosphate + 4-Hydroxy-benzyl alcohol  (cytosol)
   Genes: WP_087928471.1 or WP_087928473.1

32. Thiamine-phosphate diphosphorylase, EC 2.5.1.3
   2-Methyl-4-amino-5-hydroxymethylpyrimidine diphosphate + 4-Methyl-5-(2-phosphoethyl)-thiazole + H+ → Diphosphate + Thiamin monophosphate  (cytosol)
   Genes: WP_087926076.1 or WP_087928476.1

33. Thiamine-phosphate kinase, EC 2.7.4.16
   ATP + Thiamin monophosphate → ADP + Thiamine diphosphate  (cytosol)
   Genes: WP_087926077.1

34. Acidphosphatase, EC 3.1.3.2
   2 H2O + Thiamine diphosphate → H+ + 2 Phosphate + Thiamin  (cytosol)
   Genes: WP_087927887.1

35. Thiamine kinase, EC 2.7.1.89
   ATP + Thiamin → ADP + H+ + Thiamin monophosphate  (cytosol)

36. Gamma-glutamylcysteine synthetase, EC 6.3.2.2
   ATP + L-Cysteine + L-Glutamate → ADP + Gamma-L-Glutamyl-L-cysteine + H+ + Phosphate  (cytosol)
   Genes: WP_087925092.1

37. Glutathione synthetase, EC 6.3.2.3
   ATP + Gamma-L-Glutamyl-L-cysteine + Glycine → ADP + Reduced glutathione + H+ + Phosphate  (cytosol)
   Genes: WP_087924670.1

38. Formaldehyde glutathione ligase (spontaneous), EC 4.4.1.22
   Formaldehyde + Reduced glutathione ⇌ Hydroxymethylglutathione  (cytosol)
   Genes: none (spontaneous)

39. Formaldehyde dehydrogenase, EC 1.1.1, 1.1.1.284
   Hydroxymethylglutathione + NAD+ ⇌ S-Formylglutathione + H+ + NADH  (cytosol)
   Genes: WP_087927637.1

40. S-Formylglutathione hydralase, EC 3.1.2.12
   S-Formylglutathione + H2O → Formate + Reduced glutathione + H+  (cytosol)
   Genes: WP_087925061.1

41. Glutathione oxidoreductase, EC 1.8.1.7
   Oxidized glutathione + H+ + NADPH ⇌ 2 Reduced glutathione + NADP+  (cytosol)

42. Glutamyl-tRNA synthetase, EC 6.1.1.24
   ATP + L-Glutamate + TRNA (Glu) → AMP + L-Glutamyl-tRNA(Glu) + Diphosphate  (cytosol)

43. Glutamyl-tRNA reductase, EC 1.2.1.70
   L-Glutamyl-tRNA(Glu) + H+ + NADPH → L-Glutamate 1-semialdehyde + NADP+ + TRNA (Glu)  (cytosol)
   Genes: WP_087927464.1

44. Glutamate-1-semialdehyde aminotransferase, EC 5.4.3.8
   L-Glutamate 1-semialdehyde ⇌ 5-Amino-4-oxopentanoate  (cytosol)
   Genes: WP_087927479.1

45. Porphobilinogen synthase, EC 4.2.1.24
   2 5-Amino-4-oxopentanoate → H+ + 2 H2O + Porphobilinogen  (cytosol)
   Genes: WP_087927467.1

46. Hydroxymethylbilane synthase, EC 4.3.1.8
   H2O + 4 Porphobilinogen → Hydroxymethylbilane + 4 Ammonium  (cytosol)
   Genes: WP_087927465.1

47. Uroporphyrinogen-III synthase, EC 4.2.1.75
   Hydroxymethylbilane → H2O + Uroporphyrinogen III  (cytosol)
   Genes: WP_087927466.1

48. Uroporphyrinogen methyltransferase, EC 2.1.1.107
   2 S-Adenosyl-L-methionine + Uroporphyrinogen III → 2 S-Adenosyl-L-homocysteine + Dihydrosirohydrochlorin + H+  (cytosol)
   Genes: WP_087928926.1

49. Sirohydrochlorin dehydrogenase (NAD), EC 1.3.1.76
   Dihydrosirohydrochlorin + NAD+ → H+ + NADH + Sirohydrochlorin  (cytosol)
   Genes: WP_087928926.1

50. Sirohydrochlorin ferrochelatase, EC 4.99.1.4
   Fe2+ + Sirohydrochlorin → 3 H+ + Siroheme  (cytosol)
   Genes: WP_087928926.1

51. SHCHD3
   Dihydrosirohydrochlorin + NAD+ → H+ + NADH + Sirohydrochlorin 2  (cytosol)
   Genes: WP_087928926.1

52. Uroporphyrinogen decarboxylase (uroporphyrinogen III), EC 4.1.1.37
   4 H+ + Uroporphyrinogen III → 4 CO2 + Coproporphyrinogen III  (cytosol)
   Genes: WP_087925685.1

53. Coproporphyrinogen oxidase (O2 required), EC 1.3.3.3
   Coproporphyrinogen III + 2 H+ + O2 → 2 CO2 + 2 H2O + Protoporphyrinogen IX  (cytosol)
   Genes: WP_087928170.1

54. Protoporphyrinogen oxidase (aerobic), EC 1.3.3.4
   1.5 O2 + Protoporphyrinogen IX → 3 H2O + Protoporphyrin  (cytosol)
   Genes: WP_087925682.1 or WP_087927132.1

55. Ferrochelatase, EC 4.99.1.1
   Fe2+ + Protoporphyrin → 2 H+ + Protoheme  (cytosol)
   Genes: WP_087925874.1

56. Oxygen Independent coproporphyrinogen-III oxidase, EC 1.3.99.22
   2 S-Adenosyl-L-methionine + Coproporphyrinogen III → 2 CO2 + 2 5'-Deoxyadenosine + 2 L-Methionine + Protoporphyrinogen IX  (cytosol)
   Genes: WP_087930031.1

57. 5'-deoxyadenosine nuclosidase
   5'-Deoxyadenosine + H2O → 5'-deoxyribose + Adenine  (cytosol)

58. O-Phospho-4-hydroxy-L-threonine:2-oxoglutarate aminotransferase, EC 2.6.1.52
   L-Glutamate + 2-Oxo-3-hydroxy-4-phosphobutanoate ⇌ 2-Oxoglutarate + O-Phospho-4-hydroxy-L-threonine  (cytosol)
   Genes: WP_087926732.1

59. 4-Hydroxy-L-threonine synthase, EC 4.2.3.1
   H2O + O-Phospho-4-hydroxy-L-threonine → 4-Hydroxy-L-threonine + Phosphate  (cytosol)
   Genes: WP_087926263.1

60. 4-Hydroxy-L-threonine kinase, EC 2.7.1
   4-Hydroxy-L-threonine + ATP → ADP + H+ + O-Phospho-4-hydroxy-L-threonine  (cytosol)

61. S-adenosylmethione:2-demethylmenaquinone methyltransferase
   2-Demethylmenaquinone 8 + S-Adenosyl-L-methionine → S-Adenosyl-L-homocysteine + H+ + Menaquinone 8  (cytosol)
   Genes: WP_087924550.1

62. 4-amino-2-methyl-5-phosphomethylpyrimidine synthetase
   5-amino-1-(5-phospho-D-ribosyl)imidazole + H2O → 4-Amino-2-methyl-5-phosphomethylpyrimidine + 2 Formate + 4 H+  (cytosol)
   Genes: WP_087927205.1

63. Phosphomethylpyrimidine kinase, EC 2.7.4.7
   4-Amino-2-methyl-5-phosphomethylpyrimidine + ATP → 2-Methyl-4-amino-5-hydroxymethylpyrimidine diphosphate + ADP  (cytosol)
   Genes: WP_087926076.1

64. 2-Methyl-4-amino-5-hydroxymethylpyrimidine diphosphatase
   2-Methyl-4-amino-5-hydroxymethylpyrimidine diphosphate + H2O → 4-Amino-2-methyl-5-phosphomethylpyrimidine + H+ + Phosphate  (cytosol)
   Genes: WP_087930553.1

65. 4-amino-2-methyl-5-phosphomethylpyrimidine synthetase
   5-amino-1-(5-phospho-D-ribosyl)imidazole + H2O + NAD+ → 4-Amino-2-methyl-5-phosphomethylpyrimidine + 2 Formate + 3 H+ + NADH  (cytosol)
   Genes: WP_087927205.1

66. Aspartate 1-decarboxylase, EC 4.1.1.15
   L-Aspartate + H+ → Beta-Alanine + CO2  (cytosol)
   Genes: WP_087924829.1 or WP_087926612.1 or WP_087930034.1 or WP_087930210.1

67. Pantothenate synthase, EC 6.3.2.1
   Beta-Alanine + ATP + (R)-Pantoate → AMP + H+ + (R)-Pantothenate + Diphosphate  (cytosol)
   Genes: WP_087926922.1 or WP_087928725.1

68. Pantothenate kinase, EC 2.7.1.33
   ATP + (R)-Pantothenate → D-4'-Phosphopantothenate + ADP + H+  (cytosol)
   Genes: WP_087926570.1 or WP_087926920.1 or WP_087927590.1

69. Phosphopantothenate-cysteine ligase, EC 6.3.2.5
   D-4'-Phosphopantothenate + CTP + L-Cysteine → N-((R)-4-Phosphopantothenoyl)-L-cysteine + CMP + H+ + Diphosphate  (cytosol)
   Genes: WP_087928124.1 or WP_087928988.1

70. Phosphopantothenoylcysteine decarboxylase, EC 4.1.1.36
   N-((R)-4-Phosphopantothenoyl)-L-cysteine + H+ → CO2 + Pantetheine 4'-phosphate  (cytosol)
   Genes: WP_087928124.1 or WP_087928988.1

71. Pantetheine-phosphate adenylyltransferase, EC 2.7.7.3
   ATP + H+ + Pantetheine 4'-phosphate → Dephospho-CoA + Diphosphate  (cytosol)
   Genes: WP_087930387.1

72. Dephospho-CoA kinase, EC 2.7.1.24
   ATP + Dephospho-CoA → ADP + CoA + H+  (cytosol)
   Genes: WP_087928575.1

73. L-aspartate oxidase, EC 1.5.99
   L-Aspartate + Fumarate → H+ + Iminoaspartate + Succinate  (cytosol)
   Genes: WP_087926921.1

74. Quinolinate synthase, EC 2.5.1.72
   Dihydroxyacetone phosphate + Iminoaspartate → 2 H2O + Phosphate + Quinolinate  (cytosol)
   Genes: WP_087928429.1

75. Nicotinate-nucleotide diphosphorylase (carboxylating), EC 2.4.2.19
   2 H+ + 5-Phospho-alpha-D-ribose 1-diphosphate + Quinolinate → CO2 + Nicotinate D-ribonucleotide + Diphosphate  (cytosol)

76. Biotin synthase, EC 2.8.1.6
   Dethiobiotin + 2 Sulfur ⇌ Biotin + Hydrogen sulfide  (cytosol)
   Genes: WP_087929862.1

77. Cobinamide adenyltransferase, EC 2.5.1.17
   ATP + Cobinamide + H+ ⇌ Adenosyl cobinamide + Inorganic triphosphate  (cytosol)
   Genes: WP_087928644.1

78. Cob(I)alamin adenosyltransferase, EC 2.5.1.17
   ATP + Cob(I)alamin + H+ ⇌ Adenosylcobalamin + Inorganic triphosphate  (cytosol)
   Genes: WP_087928644.1

79. Cobinamide adenyltransferase
   ATP + Cobinamide + H2O → Adenosyl cobinamide + Phosphate + Diphosphate  (cytosol)

80. Cob(I)alamin adenosyltransferase, EC 2.5.1.17
   ATP + Cob(I)alamin + H2O → Adenosylcobalamin + Phosphate + Diphosphate  (cytosol)

81. Cyclic pyranopterin monophosphate synthase, EC 4.1.99.18
   GTP + H2O → Cyclic pyranopterin monophosphate + Diphosphate  (cytosol)
   Genes: (WP_087925387.1 and WP_087927720.1) or (WP_087927720.1 and WP_087928670.1)

82. Molybdopterin synthase
   Cyclic pyranopterin monophosphate + Cu2+ + 2 MoaD Protein with thiocarboxylate → 5 H+ + 2 MoaD Protein with carboxylate + Molybdopterin  (cytosol)

83. Molybdopterin synthase sulfurylase
   ATP + H+ + MoaD Protein with carboxylate → MoaD Protein with bound AMP + Diphosphate  (cytosol)
   Genes: WP_087924940.1

84. MoaD sulfuration (nadh, assumed)
   IscS with bound sulfur + MoaD Protein with bound AMP + NADH → AMP + IscS sulfur acceptor protein + MoaD Protein with thiocarboxylate + NAD+  (cytosol)

85. ISC Cysteine desulfuration
   L-Cysteine + IscS sulfur acceptor protein → L-Alanine + IscS with bound sulfur  (cytosol)
   Genes: WP_087928434.1 or WP_087930146.1 or WP_087930398.1

86. Molybdopterin adenylyltransferase, EC 2.7.7.75
   ATP + H+ + Molybdopterin → Adenylated molybdopterin + Diphosphate  (cytosol)
   Genes: WP_087927721.1

87. Bis-molybdenum cofactor synthase
   Molybdenum cofactor + Adenylated molybdopterin → AMP + Bis-molybdenum cofactor + Cu2+  (cytosol)
   Genes: WP_087927299.1 or WP_087930616.1

88. Bis-molybdopterin guanine dinucleotide synthase (single GDP)
   Bis-molybdenum cofactor + GTP + H+ → Bis-molybdopterin mono-guanine dinucleotide + Diphosphate  (cytosol)
   Genes: WP_087927298.1

89. Bis-molybdopterin guanine dinucleotide synthase
   Bis-molybdopterin mono-guanine dinucleotide + GTP + H+ → Bis-molybdopterin guanine dinucleotide + Diphosphate  (cytosol)
   Genes: WP_087927298.1

90. Molybdenum cofactor synthase
   2 H+ + Molybdate + Adenylated molybdopterin → AMP + Cu2+ + H2O + Molybdenum cofactor  (cytosol)
   Genes: WP_087927299.1 or WP_087930616.1

91. 3,4-Dihydroxy-2-butanone-4-phosphate synthase, EC 4.1.99.12
   D-Ribulose 5-phosphate → 3,4-dihydroxy-2-butanone 4-phosphate + Formate + H+  (cytosol)
   Genes: WP_087925842.1

92. Riboflavin synthase, EC 2.5.1.78
   4-(1-D-Ribitylamino)-5-aminouracil + 3,4-dihydroxy-2-butanone 4-phosphate → 6,7-Dimethyl-8-(1-D-ribityl)lumazine + 2 H2O + Phosphate  (cytosol)
   Genes: WP_087929007.1 and WP_087929010.1

93. Riboflavin synthase, EC 2.5.1.9
   2 6,7-Dimethyl-8-(1-D-ribityl)lumazine → 4-(1-D-Ribitylamino)-5-aminouracil + Riboflavin  (cytosol)
   Genes: WP_087929007.1 and WP_087929010.1

94. Riboflavin kinase, EC 2.7.1.26
   ATP + Riboflavin → ADP + FMN + H+  (cytosol)
   Genes: WP_087925985.1 or WP_087928837.1

95. FMN adenylyltransferase, EC 2.7.7.2
   ATP + FMN + H+ → FAD + Diphosphate  (cytosol)
   Genes: WP_087925985.1

96. FMN reductase, EC 1.5.1.42
   FMN + H+ + NADH → Reduced FMN + NAD+  (cytosol)
   Genes: WP_087924748.1 or WP_087926864.1

97. FMN reductase, EC 1.5.1.39
   FMN + H+ + NADPH → Reduced FMN + NADP+  (cytosol)
   Genes: WP_087926864.1

98. Erythrose 4-phosphate dehydrogenase, EC 1.2.1.72
   D-Erythrose 4-phosphate + H2O + NAD+ ⇌ 4-Phospho-D-erythronate + 2 H+ + NADH  (cytosol)
   Genes: WP_087925361.1

99. Erythronate 4-phosphate (4per) dehydrogenase, EC 1.1.1.290
   4-Phospho-D-erythronate + NAD+ ⇌ H+ + NADH + 2-Oxo-3-hydroxy-4-phosphobutanoate  (cytosol)

100. FAD reductase, EC 1.5.1.45
   FAD + H+ + NADH → FADH2 + NAD+  (cytosol)
   Genes: WP_087929836.1

101. Glutathione hydralase (periplasmic), EC 3.4.19, 3.4.19.13
   Reduced glutathione + H2O → Cys-Gly + L-Glutamate  (periplasm)
   Genes: WP_087925551.1

102. GTP cyclohydrolase I, EC 3.5.4.16
   GTP + H2O → 2-Amino-4-hydroxy-6-(erythro-1,2,3-trihydroxypropyl)dihydropteridine triphosphate + Formate + H+  (cytosol)
   Genes: WP_087926939.1

103. Dihydroneopterin triphosphate pyrophosphatase, EC 3.6.1.67
   2-Amino-4-hydroxy-6-(erythro-1,2,3-trihydroxypropyl)dihydropteridine triphosphate + H2O → Dihydroneopterin monophosphate + H+ + Diphosphate  (cytosol)
   Genes: WP_087924908.1 or WP_087926466.1 or WP_087927204.1 or WP_087927681.1 or WP_087930884.1

104. Dihydroneopterin monophosphate dephosphorylase, EC 3.6.1.-
   Dihydroneopterin monophosphate + H2O → Dihydroneopterin + Phosphate  (cytosol)
   Genes: WP_087926311.1 or WP_087927033.1 or WP_087927681.1 or WP_087929430.1 or WP_087930884.1

105. Dihydroneopterin aldolase reversible, EC 4.1.2.25
   Dihydroneopterin ⇌ 6-hydroxymethyl dihydropterin + Glycolaldehyde  (cytosol)
   Genes: WP_087926934.1

106. 6-hydroxymethyl-dihydropterin pyrophosphokinase, EC 2.7.6.3
   6-hydroxymethyl dihydropterin + ATP → 6-hydroxymethyl-dihydropterin pyrophosphate + AMP + H+  (cytosol)
   Genes: WP_087926933.1

107. GTP cyclohydrolase II (25drapp), EC 3.5.4.25
   GTP + 3 H2O → 2,5-Diamino-6-(ribosylamino)-4-(3H)-pyrimidinone 5'-phosphate + Formate + 2 H+ + Diphosphate  (cytosol)

108. Diaminohydroxyphosphoribosylaminopryrimidine deaminase (25drapp), EC 3.5.4.26
   2,5-Diamino-6-(ribosylamino)-4-(3H)-pyrimidinone 5'-phosphate + H+ + H2O → 5-Amino-6-(5'-phosphoribosylamino)uracil + Ammonium  (cytosol)
   Genes: WP_087930758.1

109. 5-amino-6-(5-phosphoribosylamino)uracil reductase, EC 1.1.1.193
   5-Amino-6-(5'-phosphoribosylamino)uracil + H+ + NADPH → 5-Amino-6-(5'-phosphoribitylamino)uracil + NADP+  (cytosol)
   Genes: WP_087925669.1 or WP_087930758.1

110. Pyrimidine phosphatase, EC 3.1.3.-
   5-Amino-6-(5'-phosphoribitylamino)uracil + H2O → 4-(1-D-Ribitylamino)-5-aminouracil + Phosphate  (cytosol)

111. GTP diphosphokinase, EC 2.7.6.5
   ATP + GTP → AMP + Guanosine 3'-diphosphate 5'-triphosphate + H+  (cytosol)
   Genes: WP_087925926.1

112. Guanosine 3'-diphosphate 5'-triphosphate 3'-diphosphatase, EC 3.1.7.2
   Guanosine 3'-diphosphate 5'-triphosphate + H2O → GTP + Diphosphate  (cytosol)
   Genes: WP_087927794.1

113. Guanosine-5'-triphosphate,3'-diphosphate diphosphatase, EC 3.6.1.40
   Guanosine 3'-diphosphate 5'-triphosphate + H2O → H+ + Phosphate + Guanosine 3',5'-bis(diphosphate)  (cytosol)
   Genes: WP_087930829.1

114. Guanosine-3',5'-bis(diphosphate) 3'-diphosphatase, EC 3.1.7.2
   H2O + Guanosine 3',5'-bis(diphosphate) → GDP + Diphosphate  (cytosol)
   Genes: WP_087927794.1

115. Hydroxymethylpyrimidine kinase (ATP), EC 2.7.1.49
   4-Amino-5-hydroxymethyl-2-methylpyrimidine + ATP → 4-Amino-2-methyl-5-phosphomethylpyrimidine + ADP + H+  (cytosol)
   Genes: WP_087926076.1

116. Isochorismate synthase, EC 5.4.4.2
   Chorismate ⇌ Isochorismate  (cytosol)
   Genes: WP_087925504.1

117. Isochorismatase, EC 3.3.2.1
   H2O + Isochorismate → 2,3-Dihydro-2,3-dihydroxybenzoate + Pyruvate  (cytosol)
   Genes: WP_087925502.1 or WP_087927095.1

118. 2,3-dihydro-2,3-dihydroxybenzoate dehydrogenase, EC 1.3.1.28
   2,3-Dihydro-2,3-dihydroxybenzoate + NAD+ ⇌ 2,3-Dihydroxybenzoate + H+ + NADH  (cytosol)
   Genes: WP_087925073.1 or WP_087925505.1 or WP_087926141.1 or WP_087927184.1

119. 2,3-dihydroxybenzoate adenylate synthase, EC 2.7.7.58
   2,3-Dihydroxybenzoate + ATP + H+ → (2,3-Dihydroxybenzoyl)adenylate + Diphosphate  (cytosol)
   Genes: WP_087925503.1

120. Enterochelin synthase
   3 (2,3-Dihydroxybenzoyl)adenylate + 3 L-seryl-AMP → 6 AMP + Enterochelin + 9 H+  (cytosol)
   Genes: WP_087927153.1 or WP_087928010.1

121. 3-methyl-2-oxobutanoate hydroxymethyltransferase, EC 2.1.2.11
   3-Methyl-2-oxobutanoate + H2O + 5,10-Methylenetetrahydrofolate → 2-Dehydropantoate + 5,6,7,8-Tetrahydrofolate  (cytosol)
   Genes: WP_087928369.1

122. 2-dehydropantoate 2-reductase, EC 1.1.1.169
   2-Dehydropantoate + H+ + NADPH → NADP+ + (R)-Pantoate  (cytosol)
   Genes: WP_087926126.1

123. NAD diphosphatase, EC 3.6.1.9
   H2O + NAD+ → AMP + 2 H+ + NMN  (cytosol)
   Genes: WP_087926381.1 or WP_087930396.1

124. NMN nucleosidase, EC 3.2.2.14
   H2O + NMN → H+ + Nicotinamide + Alpha-D-Ribose 5-phosphate  (cytosol)

125. Nicotinamidase, EC 3.5.1.19
   H2O + Nicotinamide → Nicotinate + Ammonium  (cytosol)
   Genes: WP_087925549.1 or WP_087927943.1

126. NAD kinase, EC 2.7.1.23
   ATP + NAD+ → ADP + H+ + NADP+  (cytosol)
   Genes: WP_087928709.1

127. NAD synthase (nh3), EC 6.3.1.5
   ATP + Deamino-NAD+ + Ammonium → AMP + H+ + NAD+ + Diphosphate  (cytosol)
   Genes: WP_087928377.1 or WP_087929881.1

128. Ribosylnicotinamide kinase, EC 2.7.1.22
   ATP + N Ribosylnicotinamide C11H15N2O5 → ADP + H+ + NMN  (cytosol)
   Genes: WP_087924986.1

129. (L-seryl)adenylate synthase
   ATP + H+ + L-Serine ⇌ Diphosphate + L-seryl-AMP  (cytosol)
   Genes: WP_087925500.1

Genes: WP_087930553.1, WP_087926263.1, WP_087927272.1, WP_087928929.1, WP_087924550.1, WP_087928572.1, WP_087930846.1, WP_087927205.1, WP_087925669.1, WP_087930758.1, WP_087924829.1, WP_087926612.1, WP_087930034.1, WP_087930210.1, WP_087926921.1, WP_087927299.1, WP_087930616.1, WP_087927298.1, WP_087929862.1, WP_087928644.1, WP_087927761.1, WP_087925387.1, WP_087927720.1, WP_087928670.1, WP_087928170.1, WP_087930031.1, WP_087925842.1, WP_087925073.1, WP_087925505.1, WP_087926141.1, WP_087927184.1, WP_087925503.1, WP_087928136.1, WP_087927487.1, WP_087927489.1, WP_087926934.1, WP_087926427.1, WP_087926936.1, WP_087925319.1, WP_087929411.1, WP_087929479.1, WP_087928573.1, WP_087930110.1, WP_087930446.1, WP_087926311.1, WP_087927033.1, WP_087927681.1, WP_087929430.1, WP_087930884.1, WP_087924908.1, WP_087926466.1, WP_087927204.1, WP_087928575.1, WP_087926126.1, WP_087930379.1, WP_087925699.1, WP_087925361.1, WP_087927153.1, WP_087928010.1, WP_087929836.1, WP_087927637.1, WP_087925874.1, WP_087925985.1, WP_087924748.1, WP_087926864.1, WP_087927479.1, WP_087927794.1, WP_087925092.1, WP_087927464.1, WP_087925321.1, WP_087930448.1, WP_087925551.1, WP_087924670.1, WP_087926939.1, WP_087930829.1, WP_087925926.1, WP_087927465.1, WP_087926076.1, WP_087926933.1, WP_087927995.1, WP_087925504.1, WP_087925502.1, WP_087927095.1, WP_087928434.1, WP_087930146.1, WP_087930398.1, WP_087925332.1, WP_087928807.1, WP_087925315.1, WP_087926817.1, WP_087926818.1, WP_087928369.1, WP_087927721.1, WP_087924940.1, WP_087926381.1, WP_087930396.1, WP_087928709.1, WP_087928377.1, WP_087929881.1, WP_087925549.1, WP_087927943.1, WP_087927526.1, WP_087926732.1, WP_087926922.1, WP_087928725.1, WP_087930484.1, WP_087927189.1, WP_087926570.1, WP_087926920.1, WP_087927590.1, WP_087927467.1, WP_087928124.1, WP_087928988.1, WP_087925682.1, WP_087927132.1, WP_087930387.1, WP_087928429.1, WP_087928837.1, WP_087929007.1, WP_087929010.1, WP_087924986.1, WP_087925500.1, WP_087925061.1, WP_087928926.1, WP_087927887.1, WP_087928471.1, WP_087928473.1, WP_087926077.1, WP_087928476.1, WP_087927466.1, WP_087925685.1

Subsystem: Cofactor and Prosthetic Group Biosynthesis